Pathway: Arginine and proline metabolism - Labeo rohita (rohu)
KEGG pathway lroh00330
Organism: Labeo rohita (rohu) (Eukaryotes > Animals > Fishes > Cypriniformes)
Derived from the reference map by orthology, which does not show that the pathway is active here.
Class: Metabolism > Amino acid metabolism

[Proline metabolism (module M00972, complete in this genome)]
Step 1: L-Ornithine <=> L-Glutamate 5-semialdehyde. L-Ornithine + 2-Oxoglutarate <=> L-Glutamate 5-semialdehyde + L-Glutamate (R00667, EC 2.6.1.13). Catalysed by ornithine--oxo-acid transaminase: oat (127173988).
Step 2: L-Glutamate 5-semialdehyde <=> (S)-1-Pyrroline-5-carboxylate. L-Glutamate 5-semialdehyde <=> (S)-1-Pyrroline-5-carboxylate + H2O (R03314). Non-enzymatic.
Step 3: (S)-1-Pyrroline-5-carboxylate <=> L-Proline. L-Proline + NAD+ <=> (S)-1-Pyrroline-5-carboxylate + NADH + H+ (R01248, EC 1.5.1.2). Catalysed by pyrroline-5-carboxylate reductase: pycr1a (127162349), pycr1b (127173428), pycr3 (127182882). Alternatively: L-Proline + NADP+ <=> (S)-1-Pyrroline-5-carboxylate + NADPH + H+ (R01251, EC 1.5.1.2). Catalysed by pyrroline-5-carboxylate reductase: pycr1a, pycr1b, pycr3.
Step 4: L-Proline => (S)-1-Pyrroline-5-carboxylate. L-Proline + Quinone <=> (S)-1-Pyrroline-5-carboxylate + Hydroquinone (R01253, EC 1.5.5.2). Catalysed by proline dehydrogenase: prodha (127152669), prodhb (127166002).

[Creatine pathway (module M00047, complete in this genome)]
Step 1: L-Arginine <=> Guanidinoacetate. L-Arginine + Glycine <=> L-Ornithine + Guanidinoacetate (R00565, EC 2.1.4.1). Catalysed by glycine amidinotransferase: gatm (127157471).
Step 2: Guanidinoacetate => Creatine. S-Adenosyl-L-methionine + Guanidinoacetate <=> S-Adenosyl-L-homocysteine + Creatine (R01883, EC 2.1.1.2). Catalysed by guanidinoacetate N-methyltransferase: gamt (127173406).
Step 3: Creatine => Phosphocreatine. ATP + Creatine <=> ADP + Phosphocreatine (R01881, EC 2.7.3.2). Catalysed by creatine kinase: ckmt1 (127157028), ckmt2b (127164803), ckmt2a (127172004), ckba (127175314), ckbb (127182651); creatine kinase M-type: zgc:172076 (127153641), ckma (127165654), ckmb (127177318).
Step 4: Phosphocreatine => Creatinine. Phosphocreatine <=> Creatinine + Orthophosphate (R07420). Non-enzymatic.

[Proline biosynthesis, glutamate => proline (module M00015, complete in this genome)]
Step 1: L-Glutamate => L-Glutamyl 5-phosphate. ATP + L-Glutamate <=> ADP + L-Glutamyl 5-phosphate (R00239, EC 2.7.2.11). Catalysed by delta-1-pyrroline-5-carboxylate synthetase: aldh18a1 (127174264).
Step 2: L-Glutamyl 5-phosphate => L-Glutamate 5-semialdehyde. L-Glutamate 5-semialdehyde + Orthophosphate + NADP+ <=> L-Glutamyl 5-phosphate + NADPH + H+ (R03313, EC 1.2.1.41). Catalysed by delta-1-pyrroline-5-carboxylate synthetase: aldh18a1.
Step 3: L-Glutamate 5-semialdehyde <=> (S)-1-Pyrroline-5-carboxylate. L-Glutamate 5-semialdehyde <=> (S)-1-Pyrroline-5-carboxylate + H2O (R03314). Non-enzymatic.
Step 4: (S)-1-Pyrroline-5-carboxylate <=> L-Proline. Reaction R01251 (pycr1a, pycr1b, pycr3), as in step 3 of module M00972.

[Polyamine biosynthesis, arginine => ornithine => putrescine (module M00134, complete in this genome)]
Step 1: L-Arginine => L-Ornithine. L-Arginine + H2O <=> L-Ornithine + Urea (R00551, EC 3.5.3.1). Catalysed by arginase: arg1 (127174327), arg2 (127175275).
Step 2: L-Ornithine => Putrescine. L-Ornithine <=> Putrescine + CO2 (R00670, EC 4.1.1.17). Catalysed by ornithine decarboxylase: odc1 (127179593).

[GABA biosynthesis, eukaryotes, putrescine => GABA (module M00135, complete in this genome)]
Step 1: Putrescine => N-Acetylputrescine. Reaction R01156. No gene is listed for this step.
Step 2: N-Acetylputrescine => N4-Acetylaminobutanal. N-Acetylputrescine + H2O + Oxygen <=> N4-Acetylaminobutanal + Ammonia + Hydrogen peroxide (R04025, EC 1.4.3.4). Catalysed by monoamine oxidase: maoa (127170897), si:ch211-127i16.2 (127171666).
Step 3: N4-Acetylaminobutanal => 4-Acetamidobutanoate. N4-Acetylaminobutanal + NAD+ + H2O <=> 4-Acetamidobutanoate + NADH + H+ (R05050, EC 1.2.1.3). Catalysed by aldehyde dehydrogenase (NAD+): aldh3a2b (127152989), aldh16a1 (127156516), 127165093, aldh3a2a (127177291), aldh3a1 (127177292); aldehyde dehydrogenase family 9 member A1: aldh9a1a.1 (127169692), aldh9a1b (127180362); aldehyde dehydrogenase family 7 member A1: aldh7a1 (127162567).
Step 4: 4-Acetamidobutanoate => 4-Aminobutanoate. Reaction R01987. No gene is listed for this step.

[Polyamine biosynthesis, arginine => agmatine => putrescine => spermidine (module M00133, partly present)]
Step 1: L-Arginine => Agmatine. Reaction R00566. No gene is listed for this step.
Step 2: Agmatine => Putrescine. Reaction R01157. No gene is listed for this step.
Step 3: New starting compound: S-Adenosyl-L-methionine => S-Adenosylmethioninamine. S-Adenosyl-L-methionine + H+ <=> S-Adenosylmethioninamine + CO2 (R00178, EC 4.1.1.50). Catalysed by S-adenosylmethionine decarboxylase: amd1 (127182591).
Step 4: S-Adenosylmethioninamine + Putrescine => Spermidine. S-Adenosylmethioninamine + Putrescine <=> 5'-Methylthioadenosine + Spermidine (R01920, EC 2.5.1.16). Catalysed by spermidine synthase: srm (127155277).

[Further reactions]
L-Glutamate 5-semialdehyde => L-Glutamate. L-Glutamate 5-semialdehyde + NADP+ + H2O <=> L-Glutamate + NADPH + H+ (R13148, EC 1.2.1.88). Catalysed by 1-pyrroline-5-carboxylate dehydrogenase: aldh4a1 (127173398).
L-Arginine => N(omega)-Hydroxyarginine. L-Arginine + Oxygen + NADPH + H+ <=> N(omega)-Hydroxyarginine + NADP+ + H2O (R00558, EC 1.14.13.39). Catalysed by nitric-oxide synthase, brain: nos1 (127165699); nitric-oxide synthase, inducible: nos2a (127166110), nos2b (127176742).
N(omega)-Hydroxyarginine => Nitric oxide. NADPH + 2 N(omega)-Hydroxyarginine + 2 Oxygen + H+ <=> NADP+ + 2 Nitric oxide + 2 L-Citrulline + 2 H2O (R00111, EC 1.14.13.39). Catalysed by nitric-oxide synthase, brain: nos1; nitric-oxide synthase, inducible: nos2a, nos2b.
4-Guanidinobutanoate <=> 4-Aminobutanoate. 4-Guanidinobutanoate + H2O <=> 4-Aminobutanoate + Urea (R01990, EC 3.5.3.7). Catalysed by taurocyamine/4-guanidinobutanoate/3-guanidinopropanoate hydrolase: agmat (127154797).
4-Aminobutanoate => 4-Guanidinobutanoate. L-Arginine + 4-Aminobutanoate <=> L-Ornithine + 4-Guanidinobutanoate (R01989, EC 2.1.4.1). Catalysed by glycine amidinotransferase: gatm.
4-Aminobutanoate => Homocarnosine. Homocarnosine + H2O <=> 4-Aminobutanoate + L-Histidine (R01992, EC 3.4.13.18). Catalysed by cytosolic nonspecific dipeptidase: cndp2 (127182255).
Putrescine => 4-Aminobutyraldehyde. Putrescine + Oxygen + H2O <=> 4-Aminobutyraldehyde + Ammonia + Hydrogen peroxide (R01151, EC 1.4.3.22). Catalysed by diamine oxidase: aoc1 (127155451).
4-Aminobutyraldehyde => 4-Aminobutanoate. 4-Aminobutyraldehyde + NADP+ + H2O <=> 4-Aminobutanoate + NADPH + H+ (R01986, EC 1.2.1.3). Catalysed by aldehyde dehydrogenase (NAD+): aldh3a2b, aldh16a1, 127165093, aldh3a2a, aldh3a1; aldehyde dehydrogenase family 9 member A1: aldh9a1a.1, aldh9a1b; aldehyde dehydrogenase family 7 member A1: aldh7a1.
4-Aminobutyraldehyde => 4-Aminobutanoate. 4-Aminobutyraldehyde + NAD+ + H2O <=> 4-Aminobutanoate + NADH + H+ (R02549, EC 1.2.1.3). Catalysed by aldehyde dehydrogenase (NAD+): aldh3a2b, aldh16a1, 127165093, aldh3a2a, aldh3a1; aldehyde dehydrogenase family 9 member A1: aldh9a1a.1, aldh9a1b; aldehyde dehydrogenase family 7 member A1: aldh7a1.
Putrescine => N-Acetylputrescine. Acetyl-CoA + Putrescine <=> CoA + N-Acetylputrescine (R01154, EC 2.3.1.57). Catalysed by diamine N-acetyltransferase: sat1b (127155945), 127157327, sat2b (127164700), 127164881, sat1a.2 (127164882).
S-Adenosylmethioninamine + Spermidine => Spermine. S-Adenosylmethioninamine + Spermidine <=> 5'-Methylthioadenosine + Spermine (R02869, EC 2.5.1.22). Catalysed by spermine synthase: sms (127152896).
Spermine => Spermidine. Spermine + Oxygen + H2O <=> Spermidine + 3-Aminopropanal + Hydrogen peroxide (R09076, EC 1.5.3.16). Catalysed by spermine oxidase: smox (127165359), paox1 (127170326).
L-Glutamate 5-semialdehyde => L-Glutamate. L-Glutamate 5-semialdehyde + NAD+ + H2O <=> L-Glutamate + NADH + H+ (R00245, EC 1.2.1.88). Catalysed by 1-pyrroline-5-carboxylate dehydrogenase: aldh4a1.
(S)-1-Pyrroline-5-carboxylate => L-Glutamate. (S)-1-Pyrroline-5-carboxylate + NAD+ + 2 H2O <=> L-Glutamate + NADH + H+ (R00707, EC 1.2.1.88). Catalysed by 1-pyrroline-5-carboxylate dehydrogenase: aldh4a1.
Hydroxyproline => L-1-Pyrroline-3-hydroxy-5-carboxylate. Hydroxyproline + Quinone <=> L-1-Pyrroline-3-hydroxy-5-carboxylate + Hydroquinone (R03295, EC 1.5.5.3). Catalysed by hydroxyproline dehydrogenase: prodh2 (127174616).
L-1-Pyrroline-3-hydroxy-5-carboxylate => Hydroxyproline. Hydroxyproline + NAD+ <=> L-1-Pyrroline-3-hydroxy-5-carboxylate + NADH + H+ (R03291, EC 1.5.1.2). Catalysed by pyrroline-5-carboxylate reductase: pycr1a, pycr1b, pycr3.
L-1-Pyrroline-3-hydroxy-5-carboxylate => Hydroxyproline. Hydroxyproline + NADP+ <=> L-1-Pyrroline-3-hydroxy-5-carboxylate + NADPH + H+ (R03293, EC 1.5.1.2). Catalysed by pyrroline-5-carboxylate reductase: pycr1a, pycr1b, pycr3.
L-4-Hydroxyglutamate semialdehyde => L-erythro-4-Hydroxyglutamate. L-erythro-4-Hydroxyglutamate + NADH + H+ <=> L-4-Hydroxyglutamate semialdehyde + NAD+ + H2O (R05051, EC 1.2.1.88). Catalysed by 1-pyrroline-5-carboxylate dehydrogenase: aldh4a1.
L-erythro-4-Hydroxyglutamate => (4R)-4-Hydroxy-2-oxoglutarate. L-erythro-4-Hydroxyglutamate + 2-Oxoglutarate <=> (4R)-4-Hydroxy-2-oxoglutarate + L-Glutamate (R05052, EC 2.6.1.1). Catalysed by aspartate aminotransferase, cytoplasmic: got1l1 (127169120), got1 (127175339); aspartate aminotransferase, mitochondrial: got2b (127168422), got2a (127180886).
(4R)-4-Hydroxy-2-oxoglutarate => Glyoxylate + Pyruvate. (4R)-4-Hydroxy-2-oxoglutarate <=> Pyruvate + Glyoxylate (R00471, EC 4.1.3.16). Catalysed by 4-hydroxy-2-oxoglutarate aldolase: hoga1 (127162500).
L-1-Pyrroline-3-hydroxy-5-carboxylate => L-erythro-4-Hydroxyglutamate. L-1-Pyrroline-3-hydroxy-5-carboxylate + NAD+ + 2 H2O <=> L-erythro-4-Hydroxyglutamate + NADH + H+ (R04444, EC 1.2.1.88). Catalysed by 1-pyrroline-5-carboxylate dehydrogenase: aldh4a1.
L-1-Pyrroline-3-hydroxy-5-carboxylate => L-erythro-4-Hydroxyglutamate. L-1-Pyrroline-3-hydroxy-5-carboxylate + NADP+ + 2 H2O <=> L-erythro-4-Hydroxyglutamate + NADPH + H+ (R04445, EC 1.2.1.88). Catalysed by 1-pyrroline-5-carboxylate dehydrogenase: aldh4a1.
D-Proline => 1-Pyrroline-2-carboxylate. D-Proline + Oxygen <=> 1-Pyrroline-2-carboxylate + Hydrogen peroxide (R02894, EC 1.4.3.3). Catalysed by D-amino-acid oxidase: 127165225.
Peptide => L-Proline. Peptide + H2O <=> L-Proline + Peptide (R00135, EC 3.4.11.5). Catalysed by cytosol aminopeptidase: lap3 (127163372).
trans-3-Hydroxy-L-proline => 1-Pyrroline-2-carboxylate. trans-3-Hydroxy-L-proline <=> 1-Pyrroline-2-carboxylate + H2O (R04374, EC 4.2.1.77). Catalysed by trans-L-3-hydroxyproline dehydratase: 127183140.

[Modules complete in this genome]
Polyamine biosynthesis, arginine => ornithine => putrescine (M00134)
GABA biosynthesis, eukaryotes, putrescine => GABA (M00135)
Creatine pathway (M00047)
Proline biosynthesis, glutamate => proline (M00015)
Proline degradation, proline => glutamate (M00970)
Proline metabolism (M00972)
